L-homocysteine biosynthesis in Lophium mytilinum

Class: Amino-acid biosynthesis. Proteins placed by automatic annotation (unreviewed entries).

Sub-pathway: L-homocysteine from S-adenosyl-L-homocysteine
Step 1 of 1: adenosylhomocysteinase (EC 3.13.2.1). Genes: BU16DRAFT_526372 (A0A6A6QUF9)
  S-adenosyl-L-homocysteine + H2O = L-homocysteine + adenosine [RHEA:21708]
